767916.3 (emmamglass/ProbioticsAndWomensHealth): Tryptophan metabolism
Organism: Mycobacterium paraense
16 reactions and 43 genes.
The model file names no subsystems; reactions are grouped by the subsystem or pathway that their identifiers have in BiGG, VMH, KEGG or MetaCyc, so a group may be only a fragment of its pathway.
The model names genes by KEGG entries, such as mpa:MAP_3236. These are probably homologs, not this organism's own genes.

- 2 3-Hydroxyanthranilate + 4 O2 -> 2 O2- + Cinnavalininate + 2 H2O2 + 2 H+ in the cytosol. Hydorogen-peroxide:hydrogen-peroxide oxidoreductase (EC 1.11.1.21, 1.11.1.6), encoded by mpa:MAP_3236 or mavi:RC58_10495 or rsa:RSal33209_0845 or mav:MAV_2753 or mfj:MFLOJ_39030 or sen:SACE_3861 or mmal:CKJ54_18615 or mfj:MFLOJ_13440.
- Tryptamine + H2O + O2 -> NH3 + H2O2 + Indoleacetaldehyde in the cytosol. Tryptamine:Oxygen Oxidoreductase(Deaminating) (EC 1.4.3.22, 1.4.3.4, 1.4.3.6), encoded by mmal:CKJ54_18585 or oar:OA238_c17570 or mia:OCU_11590.
- Indoleacetaldehyde + H2O + NAD <-> Indoleacetate + NADH + 2 H+ in the cytosol. Indole-3-acetaldehyde:NAD+ oxidoreductase (EC 1.2.1.3), encoded by myv:G155_01255 or cgd:CR3_4330 or myo:OEM_34260 or myo:OEM_50510 or mshg:MSG_00310 or myo:OEM_06140 or mid:MIP_07359 or mia:OCU_13130 or mir:OCQ_12480 or mia:OCU_17300 or sld:T261_0279 or mav:MAV_1275 or mdu:MDUV_35040 or mmal:CKJ54_04045.
- Indolepyruvate + H+ <-> CO2 + Indoleacetaldehyde in the cytosol. Indolepyruvate Decarboxylase (EC 4.1.1.43, 4.1.1.74), encoded by ngv:CDO52_11105.
- Serotonin + H2O + O2 -> NH3 + H2O2 + 5-Hydroxyindoleacetaldehyde in the cytosol. Serotonin Oxidase (EC 1.4.3.4), encoded by mmal:CKJ54_18585 or oar:OA238_c17570 or mia:OCU_11590.
- 5-Hydroxyindoleacetaldehyde + H2O + NAD <-> 5-Hydroxyindoleacetate + NADH + 2 H+ in the cytosol. 5-Hydroxyindoleacetaldehyde:NAD+ oxidoreductase (EC 1.2.1.3), encoded by myv:G155_01255 or cgd:CR3_4330 or myo:OEM_34260 or myo:OEM_50510 or mshg:MSG_00310 or myo:OEM_06140 or mid:MIP_07359 or mia:OCU_13130 or mir:OCQ_12480 or mia:OCU_17300 or sld:T261_0279 or mav:MAV_1275 or mdu:MDUV_35040 or mmal:CKJ54_04045.
- 3-Hydroxykynurenamine + O2 -> Quinoline-4,8-diol + NH3 + H2O2 in the cytosol. 3-Hydroxykynurenamine:Oxygen Oxidoreductase(Deaminating)(Flavin-Containing) (EC 1.4.3.4), encoded by mmal:CKJ54_18585 or oar:OA238_c17570 or mia:OCU_11590.
- 5-Hydroxykynurenamine + O2 -> Quinoline-4,6-diol + NH3 + H2O2 in the cytosol. 5-Hydroxykynurenamine:Oxygen Oxidoreductase(Deaminating)(Flavin-Containing) (EC 1.4.3.4), encoded by mmal:CKJ54_18585 or oar:OA238_c17570 or mia:OCU_11590.
- 2-Amino-3-carboxymuconate semialdehyde + H+ -> 2-Aminomuconate semialdehyde + CO2 in the cytosol. 2-Amino-3-carboxymuconate semialdehyde carboxy-lyase (EC 4.1.1.45), encoded by mih:BJP65_09785 or sld:T261_7860 or nre:BES08_20325 or bur:Bcep18194_C7640 or mcht:MCHIJ_22530.
- 2-Aminomuconate semialdehyde + H2O + NAD <-> o-Aminomuconate + NADH + 2 H+ in the cytosol. 2-Aminomuconate semialdehyde:NAD+ 6-oxidoreductase (EC 1.2.1.32), encoded by lug:FPZ22_13395.
- H2O + o-Aminomuconate -> 4-Oxalocrotonate + NH3 in the cytosol. 2-Aminomuconate Aminohydrolase (EC 3.5.99.5), encoded by pig:EGT29_10810 or sufl:FIL70_14010.
- N-Formylkynurenine + H2O <-> L-Kynurenine + Formate + H+ in the cytosol. Arylformamidase (EC 3.5.1.9), encoded by axo:NH44784_059091 or bum:AXG89_32005 or boj:CBF45_12455 or mpru:DFR88_11770.
- 5-Hydroxy-N-formylkynurenine + H2O <-> 5-Hydroxykynurenine + Formate + H+ in the cytosol. Aryl-formylamine amidohydrolase (EC 3.5.1.9), encoded by axo:NH44784_059091 or bum:AXG89_32005 or boj:CBF45_12455 or mpru:DFR88_11770.
- Formylanthranilate + H2O <-> Anthranilate + Formate + H+ in the cytosol. N-Formylanthranilate amidohydrolase (EC 3.5.1.9), encoded by axo:NH44784_059091 or bum:AXG89_32005 or boj:CBF45_12455 or mpru:DFR88_11770.
- Indole-3-acetamide + H2O -> NH3 + Indoleacetate in the cytosol. Indole Acetamide Hydrolase (EC 3.5.1.4), encoded by lagg:B0E33_10030 or myo:OEM_36380 or mit:OCO_15150 or mid:MIP_02836.
- NAD + CoA + 2-Oxoadipate <-> NADH + CO2 + Glutaryl-CoA in the cytosol. 2-Oxoadipate Dehydrogenase Complex (EC 1.2.4.2, 1.8.1.4, 2.3.1.61), encoded by bsd:BLASA_3982.

Genes: myv:G155_01255, cgd:CR3_4330, myo:OEM_34260, myo:OEM_50510, mshg:MSG_00310, myo:OEM_06140, mid:MIP_07359, mia:OCU_13130, mir:OCQ_12480, mia:OCU_17300, sld:T261_0279, mav:MAV_1275, mdu:MDUV_35040, mmal:CKJ54_04045, mpa:MAP_3236, mavi:RC58_10495, rsa:RSal33209_0845, mav:MAV_2753, mfj:MFLOJ_39030, sen:SACE_3861, mmal:CKJ54_18615, mfj:MFLOJ_13440, mmal:CKJ54_18585, oar:OA238_c17570, mia:OCU_11590, mih:BJP65_09785, sld:T261_7860, nre:BES08_20325, bur:Bcep18194_C7640, mcht:MCHIJ_22530, axo:NH44784_059091, bum:AXG89_32005, boj:CBF45_12455, mpru:DFR88_11770, lug:FPZ22_13395, lagg:B0E33_10030, myo:OEM_36380, mit:OCO_15150, mid:MIP_02836, pig:EGT29_10810, sufl:FIL70_14010, bsd:BLASA_3982, ngv:CDO52_11105